# Multi-process regulation > phosphatidylinositol and inositol phosphate system > degradation > 5-phosphatase activities

Organism: Glycine max
Source: MapMan bin assignment (PLAZA 5.0)

Multi-process regulation > phosphatidylinositol and inositol phosphate system > degradation > 5-phosphatase activities > type-I inositol-polyphosphate 5-phosphatase (32):
- LOC100797048 (type IV inositol polyphosphate 5-phosphatase 7)
- LOC100803656 (type I inositol polyphosphate 5-phosphatase 5)
- LOC100820333 (type IV inositol polyphosphate 5-phosphatase 7)
- LOC100810585 (type IV inositol polyphosphate 5-phosphatase 6)
- LOC100813785 (type IV inositol polyphosphate 5-phosphatase 9)
- LOC100814018 (type IV inositol polyphosphate 5-phosphatase 6)
- LOC100798039 (type IV inositol polyphosphate 5-phosphatase 9)
- LOC100818069 (type IV inositol polyphosphate 5-phosphatase 9)
- LOC100803074 (type I inositol polyphosphate 5-phosphatase 4)
- LOC100811025 (type IV inositol polyphosphate 5-phosphatase 3)
- LOC100817707 (type IV inositol polyphosphate 5-phosphatase 9)
- LOC100802328 (type IV inositol polyphosphate 5-phosphatase 7)
- LOC100794059 (type IV inositol polyphosphate 5-phosphatase 7)
- LOC100797116 (type I inositol polyphosphate 5-phosphatase 10)
- LOC100788764 (type I inositol polyphosphate 5-phosphatase 4)
- LOC100807214 (type I inositol polyphosphate 5-phosphatase 2)
- LOC100809712 (type IV inositol polyphosphate 5-phosphatase 9)
- LOC100809311 (type I inositol polyphosphate 5-phosphatase 2)
- LOC100814403 (type I inositol polyphosphate 5-phosphatase 10)
- LOC100793120 (type IV inositol polyphosphate 5-phosphatase 9)
- LOC100777569 (type I inositol polyphosphate 5-phosphatase 8)
- LOC100801663 (type IV inositol polyphosphate 5-phosphatase 3)
- LOC100800223 (type I inositol polyphosphate 5-phosphatase 8)
- LOC100795297 (type I inositol polyphosphate 5-phosphatase 8)
- Glyma.01G200466
- LOC100792720 (type I inositol polyphosphate 5-phosphatase 8)
- LOC100799000 (type IV inositol polyphosphate 5-phosphatase 3)
- LOC100780455 (type IV inositol polyphosphate 5-phosphatase 3)
- LOC100790043 (type I inositol polyphosphate 5-phosphatase 4)
- LOC100790328 (type I inositol polyphosphate 5-phosphatase 5)
- LOC100785439 (type I inositol polyphosphate 5-phosphatase 2)
- LOC100797409 (type I inositol polyphosphate 5-phosphatase 4)

Multi-process regulation > phosphatidylinositol and inositol phosphate system > degradation > 5-phosphatase activities > type-II inositol-polyphosphate 5-phosphatase (4):
- LOC100817047 (type I inositol polyphosphate 5-phosphatase 12)
- LOC100801342 (type II inositol polyphosphate 5-phosphatase 15)
- LOC100805728 (type II inositol polyphosphate 5-phosphatase 15)
- LOC100787864 (type I inositol polyphosphate 5-phosphatase 12)

Multi-process regulation > phosphatidylinositol and inositol phosphate system > degradation > 5-phosphatase activities > type-IV inositol-polyphosphate 5-phosphatase (2):
- Glyma.17G247600
- LOC100810977 (type IV inositol polyphosphate 5-phosphatase 11)

Identifier: 27.5.2.4
Parent bin: Multi-process regulation > phosphatidylinositol and inositol phosphate system > degradation
Child terms with annotated genes: Multi-process regulation > phosphatidylinositol and inositol phosphate system > degradation > 5-phosphatase activities > type-I inositol-polyphosphate 5-phosphatase (32); Multi-process regulation > phosphatidylinositol and inositol phosphate system > degradation > 5-phosphatase activities > type-II inositol-polyphosphate 5-phosphatase (4); Multi-process regulation > phosphatidylinositol and inositol phosphate system > degradation > 5-phosphatase activities > type-IV inositol-polyphosphate 5-phosphatase (2)
